One subsystem of EMBL GEMs Nocardioides alpinus CGMCC 1 10697, a genome-scale metabolic model of Nocardioides alpinus CGMCC 1 10697: 6 reactions and 3 genes.
The model file names no subsystems; reactions are grouped by the subsystem or pathway that their identifiers have in BiGG, VMH, KEGG or MetaCyc, so a group may be only a fragment of its pathway.

- 3-(4-Hydroxyphenyl)pyruvate + O2 => CO2 + Homogentisate in the cytosol. 4 Hydroxyphenylpyruvateoxygen oxidoreductase (EC 1.13.11.27), encoded by WP_091192914.1.
- O2 + Homogentisate => H+ + 4 Maleylacetoacetate in the cytosol. Homogentisateoxygen 1 2 oxidoreductase  decyclizing (EC 1.13.11.5), no gene assigned.
- 4 Maleylacetoacetate => 4 Fumarylacetoacetate in the cytosol. Maleylacetoacetate isomerase (EC 5.2.1.2), no gene assigned.
- H2O + 4 Fumarylacetoacetate => Acetoacetate + Fumarate + H+ in the cytosol. Fumarylacetoacetase (EC 3.7.1.2), encoded by WP_091198626.1.
- H2O + NAD+ + 2-Hydroxy-5-carboxymethylmuconate-Semialdehyde => 2 H+ + NADH + 5-Carboxymethyl-2-hydroxymuconate in the cytosol. 4 carboxy 2 hydroxymuconate 6 semialdehyde dehydrogenase (EC 1.2.1.60), no gene assigned.
- 2-Hydroxyhepta-2-4-dienedioate <=> 2-Oxohept-3-ene-1,7-dioate in the cytosol. 2-hydroxyhepta-2,4-diene-1,7-dioate isomerase, encoded by WP_091196325.1.

Genes: WP_091192914.1, WP_091198626.1, WP_091196325.1

Subsystem: Tyrosine metabolism